Lipopolysaccharide biosynthesis - Devosia algicola
KEGG pathway dag00540
Organism: Devosia algicola (Prokaryotes > Bacteria > Alphaproteobacteria > Devosia)
The steps and any description are KEGG's general ones. This genome's genes are matched to them by orthology.
Class: Metabolism > Glycan biosynthesis and metabolism

KDO2-lipid A biosynthesis, Raetz pathway, LpxL-LpxM type (module M00060, partly present)
(1) UDP-N-acetyl-alpha-D-glucosamine => UDP-3-O-(3-hydroxytetradecanoyl)-N-acetylglucosamine. (3R)-3-Hydroxytetradecanoyl-[acyl-carrier protein] + UDP-N-acetyl-alpha-D-glucosamine <=> Acyl-carrier protein + UDP-3-O-(3-hydroxytetradecanoyl)-N-acetylglucosamine (R04567, EC 2.3.1.129). Catalysed by UDP-N-acetylglucosamine acyltransferase: lpxA (PSQ19_03360).
(2) UDP-3-O-(3-hydroxytetradecanoyl)-N-acetylglucosamine => UDP-3-O-(3-hydroxytetradecanoyl)-D-glucosamine. UDP-3-O-(3-hydroxytetradecanoyl)-N-acetylglucosamine + H2O <=> UDP-3-O-(3-hydroxytetradecanoyl)-D-glucosamine + Acetate (R04587, EC 3.5.1.108). Catalysed by UDP-3-O-[3-hydroxymyristoyl] N-acetylglucosamine deacetylase: lpxC (PSQ19_07265).
(3) UDP-3-O-(3-hydroxytetradecanoyl)-D-glucosamine => UDP-2,3-bis(3-hydroxytetradecanoyl)glucosamine. UDP-3-O-(3-hydroxytetradecanoyl)-D-glucosamine + (3R)-3-Hydroxytetradecanoyl-[acyl-carrier protein] <=> UDP-2,3-bis(3-hydroxytetradecanoyl)glucosamine + Acyl-carrier protein (R04550, EC 2.3.1.191). Catalysed by UDP-3-O-[3-hydroxymyristoyl] glucosamine N-acyltransferase: lpxD (PSQ19_03350).
(4) UDP-2,3-bis(3-hydroxytetradecanoyl)glucosamine => Lipid X. UDP-2,3-bis(3-hydroxytetradecanoyl)glucosamine + H2O <=> UMP + Lipid X (R04549, EC 3.6.1.54). Catalysed by UDP-2,3-diacylglucosamine hydrolase: lpxI (PSQ19_03365).
(5) UDP-2,3-bis(3-hydroxytetradecanoyl)glucosamine + Lipid X => Lipid A disaccharide. UDP-2,3-bis(3-hydroxytetradecanoyl)glucosamine + Lipid X <=> UDP + Lipid A disaccharide (R04606, EC 2.4.1.182). Catalysed by lipid-A-disaccharide synthase: PSQ19_03370.
(6) Lipid A disaccharide => 2,3,2'3'-Tetrakis(3-hydroxytetradecanoyl)-D-glucosaminyl-1,6-beta-D-glucosamine 1,4'-bisphosphate. Reaction R04657. No gene is listed for this step.
(7) 2,3,2'3'-Tetrakis(3-hydroxytetradecanoyl)-D-glucosaminyl-1,6-beta-D-glucosamine 1,4'-bisphosphate => 3-Deoxy-D-manno-octulosonyl-lipid IV(A). Reaction R04658. No gene is listed for this step.
(8) 3-Deoxy-D-manno-octulosonyl-lipid IV(A) => KDO2-lipid IVA. Reaction R05074. No gene is listed for this step.
(9) KDO2-lipid IVA => Lauroyl-KDO2-lipid IV(A). Reaction R05146. No gene is listed for this step.
(10) Lauroyl-KDO2-lipid IV(A) => KDO2-lipid A. Reaction R05075. No gene is listed for this step.

Further reactions
  Lipid IVB => Deacyl-lipid IVB. Lipid IVB + H2O <=> Deacyl-lipid IVB + (R)-3-Hydroxymyristic acid (R12198, EC 3.1.1.-). Catalysed by lipid A 3-O-deacylase: PSQ19_13045, PSQ19_13050.
  2,3,2'3'-Tetrakis(3-hydroxytetradecanoyl)-D-glucosaminyl-1,6-beta-D-glucosamine 1,4'-bisphosphate => Deacyl-lipid IVA. 2,3,2'3'-Tetrakis(3-hydroxytetradecanoyl)-D-glucosaminyl-1,6-beta-D-glucosamine 1,4'-bisphosphate + H2O <=> Deacyl-lipid IVA + (R)-3-Hydroxymyristic acid (R12199, EC 3.1.1.-). Catalysed by lipid A 3-O-deacylase: PSQ19_13045, PSQ19_13050.

Other genes on the map
  PSQ19_15185: O-antigen ligase family protein [K02847; EC 2.4.99.26]
